Purine and Pyrimidine Biosynthesis in Bacillus aquimaris TF 12 TF12
Subsystem of EMBL GEMs Bacillus aquimaris TF 12 TF12, a genome-scale metabolic model of Bacillus aquimaris TF 12 TF12. It holds 20 reactions and 22 genes.
The model file names no subsystems; reactions are grouped by the subsystem or pathway that their identifiers have in BiGG, VMH, KEGG or MetaCyc, so a group may be only a fragment of its pathway.

1. Aspartate carbamoyltransferase (ASPCT), EC 2.1.3.2
   L-Aspartate + Carbamoyl phosphate -> N-Carbamoyl-L-aspartate + H+ + Phosphate  (cytosol)
   Genes: WP_064093920.1

2. Dihydroorotase (DHORTS), EC 3.5.2.3
   (S)-Dihydroorotate + H2O <-> N-Carbamoyl-L-aspartate + H+  (cytosol)
   Genes: WP_064093772.1

3. CTP synthase (glutamine) (CTPS2), EC 6.3.4.2
   ATP + L-Glutamine + H2O + UTP -> ADP + CTP + L-Glutamate + 2 H+ + Phosphate  (cytosol)
   Genes: WP_064091958.1

4. Dihydoorotic acid dehydrogenase  irreversible (DHORDi), EC 1.3.99.11
   (S)-Dihydroorotate + O2 -> Hydrogen peroxide + Orotate  (cytosol)
   Genes: WP_064093768.1 and WP_064093769.1

5. Orotate phosphoribosyltransferase (ORPT), EC 2.4.2.10
   Orotidine 5'-phosphate + Diphosphate <-> Orotate + 5-Phospho-alpha-D-ribose 1-diphosphate  (cytosol)
   Genes: WP_064093766.1

6. Glutamine phosphoribosyldiphosphate amidotransferase (GLUPRT), EC 2.4.2.14
   L-Glutamine + H2O + 5-Phospho-alpha-D-ribose 1-diphosphate -> L-Glutamate + Diphosphate + 5-Phospho-beta-D-ribosylamine  (cytosol)
   Genes: WP_064094424.1

7. Phosphoribosylglycinamide synthase (PRAGSr), EC 6.3.4.13
   ATP + Glycine + 5-Phospho-beta-D-ribosylamine <-> ADP + N1-(5-Phospho-D-ribosyl)glycinamide + H+ + Phosphate  (cytosol)
   Genes: WP_064094420.1

8. Phosphoribosylglycinamide formyltransferase (GARFT), EC 2.1.2.2
   10-Formyltetrahydrofolate + N1-(5-Phospho-D-ribosyl)glycinamide <-> N2-Formyl-N1-(5-phospho-D-ribosyl)glycinamide + H+ + 5,6,7,8-Tetrahydrofolate  (cytosol)
   Genes: WP_064094422.1

9. Phosphoribosylformylglycinamidine synthase (PRFGS), EC 6.3.5.3
   ATP + N2-Formyl-N1-(5-phospho-D-ribosyl)glycinamide + L-Glutamine + H2O -> ADP + 2-(Formamido)-N1-(5-phospho-D-ribosyl)acetamidine + L-Glutamate + H+ + Phosphate  (cytosol)
   Genes: WP_064094196.1

10. Phosphoribosylaminoimidazolecarboxamide formyltransferase (AICART), EC 2.1.2.3
   10-Formyltetrahydrofolate + 5-Amino-1-(5-Phospho-D-ribosyl)imidazole-4-carboxamide <-> 5-Formamido-1-(5-phospho-D-ribosyl)imidazole-4-carboxamide + 5,6,7,8-Tetrahydrofolate  (cytosol)
   Genes: WP_064094421.1

11. Orotidine-5'-phosphate decarboxylase (OMPDC), EC 4.1.1.23
   H+ + Orotidine 5'-phosphate -> CO2 + UMP  (cytosol)
   Genes: WP_064093767.1

12. Phosphoribosylaminoimidazolesuccinocarboxamide synthase (PRASCSi), EC 6.3.2.6
   5-amino-1-(5-phospho-D-ribosyl)imidazole-4-carboxylate + L-Aspartate + ATP -> (S)-2-[5-Amino-1-(5-phospho-D-ribosyl)imidazole-4-carboxamido]succinate + ADP + H+ + Phosphate  (cytosol)
   Genes: WP_064094428.1

13. Adenylosuccinate lyase (ADSL2r), EC 4.3.2.2
   (S)-2-[5-Amino-1-(5-phospho-D-ribosyl)imidazole-4-carboxamido]succinate <-> 5-Amino-1-(5-Phospho-D-ribosyl)imidazole-4-carboxamide + Fumarate  (cytosol)
   Genes: WP_064094429.1

14. Adenylsuccinate lyase (ADSL1r), EC 4.3.2.2
   N6-(1,2-Dicarboxyethyl)-AMP <-> AMP + Fumarate  (cytosol)
   Genes: WP_064094429.1

15. Adenylosuccinate synthase (ADSS), EC 6.3.4.4
   L-Aspartate + GTP + IMP -> N6-(1,2-Dicarboxyethyl)-AMP + GDP + 2 H+ + Phosphate  (cytosol)
   Genes: WP_064092084.1

16. Guanylate kinase  GMPdATP (GK2), EC 2.7.4.8
   DATP + GMP <-> DADP + GDP  (cytosol)
   Genes: WP_064093762.1

17. GMP reductase (GMPR), EC 1.7.1.7
   GMP + 2 H+ + NADPH -> IMP + NADP+ + Ammonium  (cytosol)
   Genes: WP_064090933.1

18. IMP dehydrogenase (IMPD), EC 1.1.1.205
   H2O + IMP + NAD+ -> H+ + NADH + Xanthosine 5'-phosphate  (cytosol)
   Genes: WP_064091108.1 or WP_064092374.1 or WP_064093830.1

19. GMP synthase (GMPS), EC 6.3.5.2
   ATP + Ammonium + Xanthosine 5'-phosphate -> AMP + GMP + 2 H+ + Diphosphate  (cytosol)
   Genes: WP_082892699.1

20. GMP synthase (GMPS2), EC 6.3.5.2
   ATP + L-Glutamine + H2O + Xanthosine 5'-phosphate -> AMP + L-Glutamate + GMP + 2 H+ + Diphosphate  (cytosol)
   Genes: WP_064091156.1 or WP_082892699.1